# Multi-process regulation > UPR (Unfolded Protein Response) signalling > IRE1-bZIP60 pathway

Organism: Allium sativum
Source: MapMan bin assignment (PLAZA 5.0)

Multi-process regulation > UPR (Unfolded Protein Response) signalling > IRE1-bZIP60 pathway > bifunctional protein kinase and ribonuclease (IRE1) (2):
- Asa7G02055
- Asa4G03178

Multi-process regulation > UPR (Unfolded Protein Response) signalling > IRE1-bZIP60 pathway > transcription factor (bZIP60) (1):
- Asa5G04040

Multi-process regulation > UPR (Unfolded Protein Response) signalling > IRE1-bZIP60 pathway > regulatory mediator (SVB) (21):
- Asa8G03365
- Asa6G02546
- Asa0G00062
- Asa2G01218
- Asa8G03374
- Asa2G01217
- Asa1G03780
- Asa5G01310
- Asa4G01567
- Asa5G01291
- Asa6G02547
- Asa6G02549
- Asa5G01307
- Asa4G01518
- Asa5G05253
- Asa5G03598
- Asa8G03366
- Asa5G03747
- Asa6G02540
- Asa5G02669
- Asa6G02548

Identifier: 27.11.1
Parent bin: Multi-process regulation > UPR (Unfolded Protein Response) signalling
Child terms with annotated genes: Multi-process regulation > UPR (Unfolded Protein Response) signalling > IRE1-bZIP60 pathway > bifunctional protein kinase and ribonuclease (IRE1) (2); Multi-process regulation > UPR (Unfolded Protein Response) signalling > IRE1-bZIP60 pathway > transcription factor (bZIP60) (1); Multi-process regulation > UPR (Unfolded Protein Response) signalling > IRE1-bZIP60 pathway > regulatory mediator (SVB) (21)
